# Cell cycle organisation > cytokinesis > preprophase microtubule organization > microtubule-based motor protein (Kinesin-14)

Organism: Lonicera japonica
Source: MapMan bin assignment (PLAZA 5.0)

Genes assigned to this bin (2):
- Lj1C1222T7
- Lj1C862T8

Identifier: 13.4.1.6
Parent bin: Cell cycle organisation > cytokinesis > preprophase microtubule organization
